# Amino acid metabolism > biosynthesis > pyruvate family > pyruvate-derived amino acids > leucine > 3-isopropylmalate dehydrogenase

Organism: Chlamydomonas reinhardtii
Source: MapMan bin assignment (PLAZA 5.0)

Genes assigned to this bin (1):
- CHLRE_07g325400v5 (uncharacterized protein)

Identifier: 4.1.3.2.5.3
Parent bin: Amino acid metabolism > biosynthesis > pyruvate family > pyruvate-derived amino acids > leucine
